Pentose phosphate pathway in Micromonospora inyonensis

Class: Carbohydrate degradation. Proteins placed by automatic annotation (unreviewed entries).

Sub-pathway: D-glyceraldehyde 3-phosphate and beta-D-fructose 6-phosphate from D-ribose 5-phosphate and D-xylulose 5-phosphate (non-oxidative stage)
Step 2 of 3: transaldolase (EC 2.2.1.2). Genes: tal (GA0074694_3848, A0A1C6S4E9)
  D-sedoheptulose 7-phosphate + D-glyceraldehyde 3-phosphate = D-erythrose 4-phosphate + beta-D-fructose 6-phosphate [RHEA:17053]

Sub-pathway: D-ribulose 5-phosphate from D-glucose 6-phosphate (oxidative stage)
Step 1 of 3: glucose-6-phosphate dehydrogenase (NADP(+)) (EC 1.1.1.49); glucose-6-phosphate dehydrogenase [NAD(P)(+)] (EC 1.1.1.363). Genes: zwf (GA0074694_3846, A0A1C6S421)
  D-glucose 6-phosphate + NADP(+) = 6-phospho-D-glucono-1,5-lactone + NADPH + H(+) [RHEA:15841]
Step 2 of 3: 6-phosphogluconolactonase (EC 3.1.1.31). Genes: pgl (GA0074694_3844, A0A1C6S3W6)
  6-phospho-D-glucono-1,5-lactone + H2O = 6-phospho-D-gluconate + H(+) [RHEA:12556]
